A KEGG organism pathway
Organism: Nitratireductor thuwali (Prokaryotes > Bacteria > Alphaproteobacteria > Nitratireductor)
The steps and any description are KEGG's general ones. This genome's genes are matched to them by orthology.

## Reaction sequence 1
(1) L-Glutamate => L-Glutamyl 5-phosphate. ATP + L-Glutamate <=> ADP + L-Glutamyl 5-phosphate (R00239, EC 2.7.2.11). Catalysed by glutamate 5-kinase: proB (NTH_01994).
(2) L-Glutamyl 5-phosphate => L-Glutamate 5-semialdehyde. L-Glutamate 5-semialdehyde + Orthophosphate + NADP+ <=> L-Glutamyl 5-phosphate + NADPH + H+ (R03313, EC 1.2.1.41). Catalysed by glutamate-5-semialdehyde dehydrogenase: proA_3 (NTH_01995).
(3) L-Glutamate 5-semialdehyde <=> (S)-1-Pyrroline-5-carboxylate. L-Glutamate 5-semialdehyde <=> (S)-1-Pyrroline-5-carboxylate + H2O (R03314). Non-enzymatic.
(4) (S)-1-Pyrroline-5-carboxylate <=> L-Proline. L-Proline + NADP+ <=> (S)-1-Pyrroline-5-carboxylate + NADPH + H+ (R01251, EC 1.5.1.2). Catalysed by pyrroline-5-carboxylate reductase: proC (NTH_02880).

## Reaction sequence 2
(1) L-Proline => (S)-1-Pyrroline-5-carboxylate. L-Proline + Quinone <=> (S)-1-Pyrroline-5-carboxylate + Hydroquinone (R01253, EC 1.5.5.2). Catalysed by RHH-type transcriptional regulator, proline utilization regulon repressor / proline dehydrogenase / delta 1-pyrroline-5-carboxylate dehydrogenase: putA (NTH_00422).
(2) (S)-1-Pyrroline-5-carboxylate <=> L-Glutamate 5-semialdehyde. L-Glutamate 5-semialdehyde <=> (S)-1-Pyrroline-5-carboxylate + H2O (R03314). Non-enzymatic.
(3) L-Glutamate 5-semialdehyde => L-Glutamate. L-Glutamate 5-semialdehyde + NADP+ + H2O <=> L-Glutamate + NADPH + H+ (R13148, EC 1.2.1.88). Catalysed by RHH-type transcriptional regulator, proline utilization regulon repressor / proline dehydrogenase / delta 1-pyrroline-5-carboxylate dehydrogenase: putA.

## Reaction sequence 3 (genes listed for only part of it)
(1) L-Arginine => Agmatine. Reaction R00566. No gene is listed for this step.
(2) Agmatine => Putrescine. Agmatine + H2O <=> Putrescine + Urea (R01157, EC 3.5.3.11). Catalysed by agmatinase: speB (NTH_03648).
(3) New starting compound: S-Adenosyl-L-methionine => S-Adenosylmethioninamine. S-Adenosyl-L-methionine + H+ <=> S-Adenosylmethioninamine + CO2 (R00178, EC 4.1.1.50). Catalysed by S-adenosylmethionine decarboxylase: speH (NTH_04057).
(4) S-Adenosylmethioninamine + Putrescine => Spermidine. S-Adenosylmethioninamine + Putrescine <=> 5'-Methylthioadenosine + Spermidine (R01920, EC 2.5.1.16). Catalysed by spermidine synthase: speE_2 (NTH_04058).

## Reaction sequence 4 (genes listed for only part of it)
(1) Putrescine => gamma-L-Glutamylputrescine. Reaction R07414. No gene is listed for this step.
(2) gamma-L-Glutamylputrescine => gamma-Glutamyl-gamma-aminobutyraldehyde. gamma-L-Glutamylputrescine + H2O + Oxygen <=> gamma-Glutamyl-gamma-aminobutyraldehyde + Ammonia + Hydrogen peroxide (R07415, EC 1.4.3.-). Catalysed by gamma-glutamylputrescine oxidase: puuB_4 (NTH_02903).
(3) gamma-Glutamyl-gamma-aminobutyraldehyde => 4-(L-gamma-Glutamylamino)butanoate. gamma-Glutamyl-gamma-aminobutyraldehyde + NAD+ + H2O <=> 4-(L-gamma-Glutamylamino)butanoate + NADH + H+ (R07417, EC 1.2.1.99). Catalysed by 4-(gamma-glutamylamino)butanal dehydrogenase: puuC (NTH_01472). Alternatively: gamma-Glutamyl-gamma-aminobutyraldehyde + NADP+ + H2O <=> 4-(L-gamma-Glutamylamino)butanoate + NADPH + H+ (R07418, EC 1.2.1.99). Catalysed by 4-(gamma-glutamylamino)butanal dehydrogenase: puuC.
(4) 4-(L-gamma-Glutamylamino)butanoate => 4-Aminobutanoate. Reaction R07419. No gene is listed for this step.

## Reaction sequence 5 (genes listed for only part of it)
(1) Putrescine => N-Acetylputrescine. Reaction R01156. No gene is listed for this step.
(2) N-Acetylputrescine => N4-Acetylaminobutanal. N-Acetylputrescine + H2O + Oxygen <=> N4-Acetylaminobutanal + Ammonia + Hydrogen peroxide (R04025, EC 1.4.3.4). Catalysed by monoamine oxidase: rebO (NTH_03037).
(3) N4-Acetylaminobutanal => 4-Acetamidobutanoate. N4-Acetylaminobutanal + NAD+ + H2O <=> 4-Acetamidobutanoate + NADH + H+ (R05050, EC 1.2.1.3). Catalysed by aldehyde dehydrogenase (NAD+): betB_1 (NTH_02896), aldB (NTH_04160).
(4) 4-Acetamidobutanoate => 4-Aminobutanoate. Reaction R01987. No gene is listed for this step.

## Further reactions
- (S)-1-Pyrroline-5-carboxylate <=> L-Proline. L-Proline + NAD+ <=> (S)-1-Pyrroline-5-carboxylate + NADH + H+ (R01248, EC 1.5.1.2). Catalysed by pyrroline-5-carboxylate reductase: proC.
- L-Ornithine => Putrescine. L-Ornithine <=> Putrescine + CO2 (R00670, EC 4.1.1.17). Catalysed by ornithine decarboxylase: ldc_1 (NTH_00609), ldc_2 (NTH_01288).
- 4-Guanidinobutanamide => 4-Guanidinobutanoate. 4-Guanidinobutanamide + H2O <=> 4-Guanidinobutanoate + Ammonia (R03180, EC 3.5.1.4). Catalysed by amidase: amiD_2 (NTH_01290).
- Octopine => L-Arginine. Octopine + H2O + Acceptor <=> L-Arginine + Pyruvate + Reduced acceptor (R12707). Catalysed by octopine oxidase subunit A: hcnB (NTH_04191).
- L-Arginine => 5-Guanidino-2-oxopentanoate. L-Arginine + Pyruvate <=> 5-Guanidino-2-oxopentanoate + L-Alanine (R08197, EC 2.6.1.84). Catalysed by arginine:pyruvate transaminase: aruH_2 (NTH_00504).
- 4-Aminobutyraldehyde => 4-Aminobutanoate. 4-Aminobutyraldehyde + NADP+ + H2O <=> 4-Aminobutanoate + NADPH + H+ (R01986, EC 1.2.1.3). Catalysed by aldehyde dehydrogenase (NAD+): betB_1, aldB.
- 4-Aminobutyraldehyde => 4-Aminobutanoate. 4-Aminobutyraldehyde + NAD+ + H2O <=> 4-Aminobutanoate + NADH + H+ (R02549, EC 1.2.1.3). Catalysed by aldehyde dehydrogenase (NAD+): betB_1, aldB.
- Creatinine <=> Creatine. Creatinine + H2O <=> Creatine (R01884, EC 3.5.2.10). Catalysed by creatinine amidohydrolase: mftE (NTH_01420).
- Creatinine => N-Methylhydantoin. Creatinine + H2O <=> N-Methylhydantoin + Ammonia (R02922, EC 3.5.4.21). Catalysed by cytosine/creatinine deaminase: codA (NTH_00105).
- N-Methylhydantoin <=> N-Carbamoylsarcosine. ATP + N-Methylhydantoin + 2 H2O <=> ADP + Orthophosphate + N-Carbamoylsarcosine (R03187, EC 3.5.2.14). Catalysed by N-methylhydantoinase A: apc3_2 (NTH_01840); N-methylhydantoinase B: apc4 (NTH_01841).
- L-Glutamate 5-semialdehyde => L-Glutamate. L-Glutamate 5-semialdehyde + NAD+ + H2O <=> L-Glutamate + NADH + H+ (R00245, EC 1.2.1.88). Catalysed by RHH-type transcriptional regulator, proline utilization regulon repressor / proline dehydrogenase / delta 1-pyrroline-5-carboxylate dehydrogenase: putA.
- (S)-1-Pyrroline-5-carboxylate => L-Glutamate. (S)-1-Pyrroline-5-carboxylate + NAD+ + 2 H2O <=> L-Glutamate + NADH + H+ (R00707, EC 1.2.1.88). Catalysed by RHH-type transcriptional regulator, proline utilization regulon repressor / proline dehydrogenase / delta 1-pyrroline-5-carboxylate dehydrogenase: putA.
- L-1-Pyrroline-3-hydroxy-5-carboxylate => Hydroxyproline. Hydroxyproline + NAD+ <=> L-1-Pyrroline-3-hydroxy-5-carboxylate + NADH + H+ (R03291, EC 1.5.1.2). Catalysed by pyrroline-5-carboxylate reductase: proC.
- L-1-Pyrroline-3-hydroxy-5-carboxylate => Hydroxyproline. Hydroxyproline + NADP+ <=> L-1-Pyrroline-3-hydroxy-5-carboxylate + NADPH + H+ (R03293, EC 1.5.1.2). Catalysed by pyrroline-5-carboxylate reductase: proC.
- L-4-Hydroxyglutamate semialdehyde => L-erythro-4-Hydroxyglutamate. L-erythro-4-Hydroxyglutamate + NADH + H+ <=> L-4-Hydroxyglutamate semialdehyde + NAD+ + H2O (R05051, EC 1.2.1.88). Catalysed by RHH-type transcriptional regulator, proline utilization regulon repressor / proline dehydrogenase / delta 1-pyrroline-5-carboxylate dehydrogenase: putA.
- L-erythro-4-Hydroxyglutamate => (4R)-4-Hydroxy-2-oxoglutarate. L-erythro-4-Hydroxyglutamate + 2-Oxoglutarate <=> (4R)-4-Hydroxy-2-oxoglutarate + L-Glutamate (R05052, EC 2.6.1.1). Catalysed by aspartate aminotransferase: aruH_1 (NTH_00345), NTH_00725.
- L-erythro-4-Hydroxyglutamate => (4R)-4-Hydroxy-2-oxoglutarate. D-Aspartate + (4R)-4-Hydroxy-2-oxoglutarate <=> Oxaloacetate + L-erythro-4-Hydroxyglutamate (R05053, EC 2.6.1.21). Catalysed by D-alanine transaminase: dat (NTH_03959).
- L-1-Pyrroline-3-hydroxy-5-carboxylate => L-erythro-4-Hydroxyglutamate. L-1-Pyrroline-3-hydroxy-5-carboxylate + NAD+ + 2 H2O <=> L-erythro-4-Hydroxyglutamate + NADH + H+ (R04444, EC 1.2.1.88). Catalysed by RHH-type transcriptional regulator, proline utilization regulon repressor / proline dehydrogenase / delta 1-pyrroline-5-carboxylate dehydrogenase: putA.
- L-1-Pyrroline-3-hydroxy-5-carboxylate => L-erythro-4-Hydroxyglutamate. L-1-Pyrroline-3-hydroxy-5-carboxylate + NADP+ + 2 H2O <=> L-erythro-4-Hydroxyglutamate + NADPH + H+ (R04445, EC 1.2.1.88). Catalysed by RHH-type transcriptional regulator, proline utilization regulon repressor / proline dehydrogenase / delta 1-pyrroline-5-carboxylate dehydrogenase: putA.
- trans-3-Hydroxy-L-proline => 1-Pyrroline-2-carboxylate. trans-3-Hydroxy-L-proline <=> 1-Pyrroline-2-carboxylate + H2O (R04374, EC 4.2.1.77). Catalysed by trans-L-3-hydroxyproline dehydratase: NTH_02372.
- cis-3-Hydroxy-L-proline => 1-Pyrroline-2-carboxylate. cis-3-Hydroxy-L-proline <=> 1-Pyrroline-2-carboxylate + H2O (R11625, EC 4.2.1.171). Catalysed by cis-L-3-hydroxyproline dehydratase: NTH_02373.

Name of this pathway: Arginine and proline metabolism - Nitratireductor thuwali
KEGG pathway ntu00330
Class: Metabolism > Amino acid metabolism

## Modules complete in this genome
- Proline biosynthesis, glutamate => proline (M00015)
- Proline degradation, proline => glutamate (M00970)
